Cell division > DNA replication > organelle machinery > DNA gyrase complex
Manihot esculenta, MapMan bin assignment (MapMan store resource 540)

Identifier: 13.1.6.3
Parent bin: Cell division > DNA replication > organelle machinery
Child terms with annotated genes: Cell division > DNA replication > organelle machinery > DNA gyrase complex > subunit A (1); Cell division > DNA replication > organelle machinery > DNA gyrase complex > subunit B (1)

Cell division > DNA replication > organelle machinery > DNA gyrase complex > subunit A (1):
- LOC110624645 (DNA gyrase subunit A, chloroplastic/mitochondrial)

Cell division > DNA replication > organelle machinery > DNA gyrase complex > subunit B (1):
- LOC110622918 (DNA gyrase subunit B, chloroplastic/mitochondrial)
